Path2Models BMID000000141431: Tropane, piperidine and pyridine alkaloid biosynthesis
Organism: Selaginella moellendorffii
4 reactions and 12 genes.
The model assigns no subsystems; reactions are grouped by the KEGG pathway of their KEGG reaction, so a group may be only a fragment of its pathway. Arrows are two-way because the pipeline did not curate directions.

reaction | equation | compartment | EC | gene rule | PMID
MNXR32168_i: L-Phenylalanine:2-oxoglutarate aminotransferase | 2-oxoglutarate + L-phenylalanine <-> keto-phenylpyruvate + L-glutamate | intracellular | 2.6.1.1, 2.6.1.24, 2.6.1.42, 2.6.1.5, 2.6.1.57, 2.6.1.58, 2.6.1.60, 2.6.1.7, 2.6.1.9 | LOC9641124 [SELMODRAFT_163467] or LOC9631835 [SELMODRAFT_86787] or LOC9652987 [SELMODRAFT_139117] or LOC9635670 [SELMODRAFT_143343] or LOC9637316 [SELMODRAFT_173087] or LOC9628976 [SELMODRAFT_184818] or LOC9647278 [SELMODRAFT_235954] or LOC9630707 [SELMODRAFT_403682] or LOC9659629 [SELMODRAFT_83150] | -
MNXR8072_i: L-phenylalanine:pyruvate aminotransferase | pyruvate + L-phenylalanine <-> keto-phenylpyruvate + L-alanine zwitterion | intracellular | 2.6.1.58 | LOC9652987 [SELMODRAFT_139117] or LOC9641124 [SELMODRAFT_163467] or LOC9637316 [SELMODRAFT_173087] or LOC9628976 [SELMODRAFT_184818] or LOC9647278 [SELMODRAFT_235954] or LOC9630707 [SELMODRAFT_403682] or LOC9659629 [SELMODRAFT_83150] or LOC9631835 [SELMODRAFT_86787] | -
MNXR3833_i: primary-amine oxidase | H(+) + NH4(+) + 1-methylpyrrolinium + hydrogen peroxide <-> H(+) + N-methylputrescinium(2+) + dioxygen | intracellular | 1.4.3.21, 1.4.3.6 | LOC9645147 [SELMODRAFT_121227] or LOC9640771 [SELMODRAFT_123165] or LOC9657521 [SELMODRAFT_443642] | -
MNXR16856_i: primary-amine oxidase | H(+) + H2O + dioxygen + cadaverine <-> H(+) + NH4(+) + hydrogen peroxide + 5-aminopentanal | intracellular | 1.4.3.21 | LOC9645147 [SELMODRAFT_121227] or LOC9640771 [SELMODRAFT_123165] or LOC9657521 [SELMODRAFT_443642] | -

Genes: LOC9641124, LOC9631835, LOC9652987, LOC9635670, LOC9637316, LOC9628976, LOC9647278, LOC9630707, LOC9659629, LOC9645147, LOC9640771, LOC9657521